MapMan bin: Nutrient uptake > metal homeostasis > iron > chelation-based strategy uptake > phytosiderophore biosynthesis > deoxymugineic acid synthase
Species: Oryza alta
Database: MapMan bin assignment (PLAZA 5.0)
Identifier: 25.4.2.2.1.3
Parent bin: Nutrient uptake > metal homeostasis > iron > chelation-based strategy uptake > phytosiderophore biosynthesis

Genes assigned to this bin (1):
- GWHGAZTO022989
